MapMan bin: Cell cycle organisation > mitosis and meiosis > chromosome segregation > centromere assembly and maintenance > centromere maintenance factor (GIP)
Species: Saccharum spontaneum
Database: MapMan bin assignment (PLAZA 5.0)
Identifier: 13.3.2.2.2
Parent bin: Cell cycle organisation > mitosis and meiosis > chromosome segregation > centromere assembly and maintenance

Genes assigned to this bin (1):
- Sspon.01G0062910-1D
